Organism: Sphingobacterium lactis. Proteins placed by automatic annotation (unreviewed entries).

Member: glucuronate isomerase (EC 5.3.1.12). Genes: uxaC (SAMN05421877_10762, A0A1H5ZLZ9), uxaC (SAMN05421877_11364, A0A1H6C6P7)
  D-glucuronate = D-fructuronate [RHEA:13049]
  aldehydo-D-galacturonate = keto-D-tagaturonate [RHEA:27702]
Member: mannonate dehydratase (EC 4.2.1.8). Genes: uxuA (SAMN05421877_11478, A0A1H6CBL0)
  D-mannonate = 2-dehydro-3-deoxy-D-gluconate + H2O [RHEA:20097]

Pathway: pentose and glucuronate interconversion (carbohydrate metabolism) in Sphingobacterium lactis.
